Cellular respiration > oxidative phosphorylation > cytochrome c oxidase complex > accessory assembly components > metallochaperone component HCC/SCO1
Brachypodium distachyon, MapMan bin assignment (PLAZA 5.0)

Identifier: 2.4.5.2.9
Parent bin: Cellular respiration > oxidative phosphorylation > cytochrome c oxidase complex > accessory assembly components

Genes assigned to this bin (2):
- LOC100839451 (protein SCO1 homolog 2, mitochondrial)
- LOC100825080 (protein SCO1 homolog 1, mitochondrial)
